adenosine nucleotides degradation I

Organism: Solanum pennellii
Source: SpennelliiCyc enzyme list, placed on PMN pathways by enzyme name (computationally predicted pathway/genome database)

Steps:
1. H+ + AMP + H2O => IMP + ammonium (EC 3.5.4.17, 3.5.4.6; AMP-DEAMINASE-RXN)
   enzyme: AMP deaminase, encoded by Sopen09g007630, Sopen05g002870
2. IMP + H2O + NAD+ <=> XMP + NADH + H+ (EC 1.1.1.205; IMP-DEHYDROG-RXN)
   enzyme: inosine 5'-monophosphate dehydrogenase, encoded by Sopen10g030150
3. XMP + H2O => xanthosine + phosphate (EC 3.1.3.5; XMPXAN-RXN)
   no enzyme is linked to this step in the database
4. xanthosine + H2O => D-ribofuranose + xanthine (EC 3.2.2.1; RXN0-363)
   no enzyme is linked to this step in the database
5. IMP + H2O => inosine + phosphate (EC 3.1.3.99, 3.1.3.5; RXN-7607)
   no enzyme is linked to this step in the database
   follows step 1
6. inosine + H2O => D-ribofuranose + hypoxanthine (EC 3.2.2.2; INOSINE-NUCLEOSIDASE-RXN)
   enzyme: inosine nucleosidase, encoded by Sopen12g032460, Sopen08g018420, Sopen09g004450, Sopen10g032900, Sopen01g030800, Sopen01g032370, Sopen01g032390, Sopen01g032400, Sopen05g016550, Sopen12g009200
7. hypoxanthine + NAD+ + H2O => xanthine + NADH + H+ (EC 1.17.1.4; RXN-7682)
   enzyme: hypoxanthine hydroxylase, encoded by Sopen11g025660
8. xanthine + NAD+ + H2O <=> urate + NADH + H+ (EC 1.17.1.4; RXN0-901)
   enzyme: xanthine:NAD+ oxidoreductase, encoded by Sopen12g015270, Sopen11g025660, Sopen11g025670
   follows step 4

Genes (16): Sopen09g007630, Sopen05g002870, Sopen10g030150, Sopen12g032460, Sopen08g018420, Sopen09g004450, Sopen10g032900, Sopen01g030800, Sopen01g032370, Sopen01g032390, Sopen01g032400, Sopen05g016550, Sopen12g009200, Sopen11g025660, Sopen12g015270, Sopen11g025670

Identifier: PWY-6596
Synonyms: purine nucleotide catabolism
Pathway class: Adenosine Nucleotide Degradation
Part of: purine nucleotides degradation I (plants)
Evidence in the reference record: computational

Summary (from the reference record of this pathway):
General Background The distinction between nucleoside degradation and salvage is not always straight forward. A general rule is that degradation pathways start with the nucleotide forms and convert them to simpler forms, eventually leading to complete mineralization, while salvage pathways start with either the nucleoside or the free base form, and convert those to the nucleotide forms. Nucleotide recycling is achieved by a combination of both types - a nucleotide is partially degraded via a degradation pathway, but the products are shuttled into a salvage pathway rather then towrds complete mineralization. About This Pathway In most plants, purine nucleotides are completely degraded to CO2 and ammonia via the ureides S-allantoin and allantoate. This degradation proceeds via the intermediates xanthine and urate. The initial step of AMP degradation is the conversion of AMP to IMP, which is converted to xanthine in two alternative routes, via xanthosine or hypoxanthine. The product of this pathway, urate, is converted to to S-allantoin as described in urate degradation to allantoin. The plant pathway is very similar to that found in mammals. However, mammals do not have the enzyme guanosine deaminase (EC 3.5.4.15) [PMID 14725335] (see purine nucleotides degradation II (aerobic)).
